Pathway: Nucleotide excision repair - Mycoplasmopsis phocirhinis
KEGG pathway mphi03420
Organism: Mycoplasmopsis phocirhinis (Prokaryotes > Bacteria > Mycoplasmatota > Mycoplasmopsis)
Genes are placed on KEGG's reference pathway by orthology. The organism may not use every step.
Only part of this genome's gene assignments is listed here.
Class: Genetic Information Processing > Replication and repair

Nucleotide excision repair (NER) is a mechanism to recognize and repair bulky DNA damage caused by compounds, environmental carcinogens, and exposure to UV-light. In humans hereditary defects in the NER pathway are linked to at least three diseases: xeroderma pigmentosum (XP), Cockayne syndrome (CS), and trichothiodystrophy (TTD). The repair of damaged DNA involves at least 30 polypeptides within two different sub-pathways of NER known as transcription-coupled repair (TCR-NER) and global genome repair (GGR-NER). TCR refers to the expedited repair of lesions located in the actively transcribed strand of genes by RNA polymerase II (RNAP II). In GGR-NER the first step of damage recognition involves XPC-hHR23B complex together with XPE complex (in prokaryotes, uvrAB complex). The following steps of GGR-NER and TCR-NER are similar.

Genes:
* ligA (EG856_01190): DNA ligase (NAD+) [K01972; EC 6.5.1.2]
* EG856_00905: ATP-dependent DNA helicase PcrA [K03657; EC 5.6.2.4]
* uvrA (EG856_02325): excinuclease ABC subunit A [K03701]
* uvrB (EG856_02320): excinuclease ABC subunit B [K03702]
* uvrC (EG856_02195): excinuclease ABC subunit C [K03703]
